EMBL GEMs Streptomyces tsukubensis F601: Carbohydrates and related molecules
Organism: Streptomyces tsukubensis F601
14 reactions and 8 genes.
The model file names no subsystems; reactions are grouped by the subsystem or pathway that their identifiers have in BiGG, VMH, KEGG or MetaCyc, so a group may be only a fragment of its pathway.

- Starch → Dextrin in the extracellular space. Alpha amylase (EC 3.2.1.1), encoded by WP_077964049.1.
- H2O + NAD+ + Propanal → 2 H+ + NADH + Propionate (n-C3:0) in the cytosol. Aldehyde dehydrogenase  propanal  NAD, encoded by WP_077970617.1 or WP_077971465.1.
- H2O + NAD+ + Aminoacetaldehyde → Glycine + H+ + NADH in the cytosol. Aldehyde dehydrogenase  aminoacetaldehyde  NAD, encoded by WP_077970617.1 or WP_077971465.1.
- H2O + NAD+ + Hexanal → 2 H+ + Hexanoate (n-C6:0) + NADH in the cytosol. Aldehyde dehydrogenase  hexanal  NAD (EC 1.2.1.3, 1.2.1.36, 1.2.1.48), encoded by WP_077970617.1 or WP_077971465.1.
- L-Arabinose + H+ + NADPH ⇌ NADP+ + L Arabinitol in the cytosol. Arabinose reductase (EC 1.1.1.2, 1.1.1.21), encoded by WP_077963731.1.
- D Galactarate → H2O + 5 Dehydro 4 deoxy D glucarate in the cytosol. Galactarate dehydratase (EC 4.2.1.42), no gene assigned.
- 5 Dehydro 4 deoxy D glucarate → Pyruvate + 2 Hydroxy 3 oxopropanoate in the cytosol. 5 dehydro 4 deoxyglucarate aldolase (EC 4.1.2.20), no gene assigned.
- (R)-Glycerate + NAD+ ⇌ H+ + NADH + 2 Hydroxy 3 oxopropanoate in the cytosol. 2 hydroxy 3 oxopropionate reductase  NAD (EC 1.1.1, 1.1.1.60), no gene assigned.
- D-Glucarate → H2O + 5 Dehydro 4 deoxy D glucarate in the cytosol. Glucarate dehydratase (EC 4.2.1.40), encoded by WP_077967074.1.
- ATP + D Gluconate → 6-Phospho-D-gluconate + ADP + H+ in the cytosol. Gluconokinase (EC 2.7.1.12), no gene assigned.
- 3 H2O + Alpha L Arabinan → 3 L-Arabinose in the extracellular space. Alpha N arabinofuranosidase, encoded by WP_077964233.1.
- 2-Methylcitrate ⇌ Methylisocitrate in the cytosol. Methyl cis aconitase, no gene assigned.
- 2 H2O + Dextrin → 2 D-Glucose in the cytosol. Maltodextrin glucosidase  dextrin, encoded by WP_077963909.1.
- H2O + Salicin 6-phosphate → D-Glucose 6-phosphate + 2 Hydroxymethyl phenol in the cytosol. Salicin 6 phosphate glucohydrolase (EC 3.2.1.86), encoded by WP_077966880.1.

Genes: WP_077964049.1, WP_077970617.1, WP_077971465.1, WP_077963731.1, WP_077967074.1, WP_077964233.1, WP_077963909.1, WP_077966880.1